# Lysine biosynthesis - Staphylococcus lloydii
KEGG pathway sllo00300
Organism: Staphylococcus lloydii (Prokaryotes > Bacteria > Bacilli > Staphylococcus)
Genes are placed on KEGG's reference pathway by orthology. The organism may not use every step.
Class: Metabolism > Amino acid metabolism

[Lysine biosynthesis, acetyl-DAP pathway, aspartate => lysine (module M00525, partly present)]
(1) L-Aspartate => 4-Phospho-L-aspartate. ATP + L-Aspartate <=> ADP + 4-Phospho-L-aspartate (R00480, EC 2.7.2.4). Catalysed by aspartate kinase: ISP08_07185, ISP08_07500.
(2) 4-Phospho-L-aspartate => L-Aspartate 4-semialdehyde. L-Aspartate 4-semialdehyde + Orthophosphate + NADP+ <=> 4-Phospho-L-aspartate + NADPH + H+ (R02291, EC 1.2.1.11). Catalysed by aspartate-semialdehyde dehydrogenase: ISP08_07180.
(3) L-Aspartate 4-semialdehyde => (2S,4S)-4-Hydroxy-2,3,4,5-tetrahydrodipicolinate. L-Aspartate 4-semialdehyde + Pyruvate <=> (2S,4S)-4-Hydroxy-2,3,4,5-tetrahydrodipicolinate + H2O (R10147, EC 4.3.3.7). Catalysed by 4-hydroxy-tetrahydrodipicolinate synthase: ISP08_07175.
(4) (2S,4S)-4-Hydroxy-2,3,4,5-tetrahydrodipicolinate => 2,3,4,5-Tetrahydrodipicolinate. 2,3,4,5-Tetrahydrodipicolinate + NAD+ + H2O <=> (2S,4S)-4-Hydroxy-2,3,4,5-tetrahydrodipicolinate + NADH + H+ (R04198, EC 1.17.1.8). Catalysed by 4-hydroxy-tetrahydrodipicolinate reductase: ISP08_07170. Alternatively: 2,3,4,5-Tetrahydrodipicolinate + NADP+ + H2O <=> (2S,4S)-4-Hydroxy-2,3,4,5-tetrahydrodipicolinate + NADPH + H+ (R04199, EC 1.17.1.8). Catalysed by 4-hydroxy-tetrahydrodipicolinate reductase: ISP08_07170.
(5) 2,3,4,5-Tetrahydrodipicolinate => N-Acetyl-L-2-amino-6-oxopimelate. 2,3,4,5-Tetrahydrodipicolinate + Acetyl-CoA + H2O <=> N-Acetyl-L-2-amino-6-oxopimelate + CoA (R04364, EC 2.3.1.89). Catalysed by tetrahydrodipicolinate N-acetyltransferase: dapD (ISP08_07165).
(6) N-Acetyl-L-2-amino-6-oxopimelate => N6-Acetyl-LL-2,6-diaminoheptanedioate. N6-Acetyl-LL-2,6-diaminoheptanedioate + 2-Oxoglutarate <=> N-Acetyl-L-2-amino-6-oxopimelate + L-Glutamate (R04467, EC 2.6.1.-). Catalysed by aminotransferase: ISP08_08765.
(7) N6-Acetyl-LL-2,6-diaminoheptanedioate <=> LL-2,6-Diaminoheptanedioate. Reaction R02733. No gene is listed for this step.
(8) LL-2,6-Diaminoheptanedioate <=> meso-2,6-Diaminoheptanedioate. Reaction R02735. No gene is listed for this step.
(9) meso-2,6-Diaminoheptanedioate => L-Lysine. meso-2,6-Diaminoheptanedioate <=> L-Lysine + CO2 (R00451, EC 4.1.1.20). Catalysed by diaminopimelate decarboxylase: lysA (ISP08_07150).

[Further reactions]
* N-Succinyl-LL-2,6-diaminoheptanedioate => LL-2,6-Diaminoheptanedioate. N-Succinyl-LL-2,6-diaminoheptanedioate + H2O <=> Succinate + LL-2,6-Diaminoheptanedioate (R02734, EC 3.5.1.18). Catalysed by succinyl-diaminopimelate desuccinylase: ISP08_01655, ISP08_01910, ISP08_02315, pepV (ISP08_05520), ISP08_12730.
* UDP-N-acetylmuramoyl-L-alanyl-gamma-D-glutamyl-meso-2,6-diaminopimelate => UDP-N-acetylmuramoyl-L-alanyl-D-glutamyl-6-carboxy-L-lysyl-D-alanyl-D-alanine. ATP + UDP-N-acetylmuramoyl-L-alanyl-gamma-D-glutamyl-meso-2,6-diaminopimelate + D-Alanyl-D-alanine <=> ADP + Orthophosphate + UDP-N-acetylmuramoyl-L-alanyl-D-glutamyl-6-carboxy-L-lysyl-D-alanyl-D-alanine (R04617, EC 6.3.2.10). Catalysed by UDP-N-acetylmuramoyl-tripeptide--D-alanyl-D-alanine ligase: ISP08_04220.
* L-Homoserine <=> L-Aspartate 4-semialdehyde. L-Homoserine + NAD+ <=> L-Aspartate 4-semialdehyde + NADH + H+ (R01773, EC 1.1.1.3). Catalysed by homoserine dehydrogenase: ISP08_07495.
* L-Homoserine <=> L-Aspartate 4-semialdehyde. L-Homoserine + NADP+ <=> L-Aspartate 4-semialdehyde + NADPH + H+ (R01775, EC 1.1.1.3). Catalysed by homoserine dehydrogenase: ISP08_07495.

[Compounds on the reference map, across all species]
Acetyl-CoA; 2-Oxoglutarate; L-Lysine; L-Aspartate; L-Homoserine; 2-Oxoadipate; L-Aspartate 4-semialdehyde; N6-(L-1,3-Dicarboxypropyl)-L-lysine; LL-2,6-Diaminoheptanedioate; meso-2,6-Diaminoheptanedioate; L-2-Aminoadipate; (R)-2-Hydroxybutane-1,2,4-tricarboxylate; 4-Phospho-L-aspartate; L-2-Amino-6-oxoheptanedioate; 2,3,4,5-Tetrahydrodipicolinate; (Z)-But-1-ene-1,2,4-tricarboxylate; L-2-Aminoadipate 6-semialdehyde; N6-Acetyl-LL-2,6-diaminoheptanedioate; N-Succinyl-LL-2,6-diaminoheptanedioate; N-Succinyl-2-L-amino-6-oxoheptanedioate; UDP-N-acetylmuramoyl-L-alanyl-gamma-D-glutamyl-meso-2,6-diaminopimelate; UDP-N-acetylmuramoyl-L-alanyl-D-glutamyl-6-carboxy-L-lysyl-D-alanyl-D-alanine; alpha-Aminoadipoyl-S-acyl enzyme; N-Acetyl-L-2-amino-6-oxopimelate; L-2-Aminoadipate adenylate; Homoisocitrate; L-Pyrrolysine; LysW-gamma-L-alpha-aminoadipate; LysW-gamma-L-alpha-aminoadipyl 6-phosphate; LysW-gamma-L-alpha-aminoadipate 6-semialdehyde; LysW-gamma-L-lysine; (2S,4S)-4-Hydroxy-2,3,4,5-tetrahydrodipicolinate; (2R,3R)-3-Methylornithine; (2R,3R)-3-Methylornithinyl-N6-lysine; (2R,3R)-3-Methylglutamyl-5-semialdehyde-N6-lysine

[Related pathways]
* Glycolysis / Gluconeogenesis; Citrate cycle (TCA cycle); Alanine, aspartate and glutamate metabolism; Glycine, serine and threonine metabolism; Lysine degradation; Peptidoglycan biosynthesis; Pyruvate metabolism
